H2AC4: predicted functional interactions
Reactome functional interaction network. Organism: Homo sapiens.

- H2AC4 has a predicted functional interaction (classifier score) with BMI1 (0.91), CENPA (0.92), CHD2 (0.89), CXXC1 (0.89), EP400 (0.93), H1-0 (0.89), H1-2 (0.92), H1-5 (0.93), H2AB1 (0.90), H2AB2 (0.90), H2AC11 (0.90), H2AC12 (0.91), H2AC14 (0.91), H2AC18 (0.94), H2AC20 (0.99), H2AC21 (0.97), H2AC25 (0.97), H2AC7 (0.91), H2AJ (0.91), H2AX (0.96), H2AZ1 (0.97), H2AZ2 (0.93), H2BC11 (0.95), H2BC14 (0.93), H2BC15 (0.88), H2BC18 (0.93), H2BC3 (0.89), H3-4 (0.92), H3C1 (0.94), H3C15 (0.97), H4C1 (0.96), HDAC6 (0.89), HLTF (0.89), HSPA1A (0.89), KAT2B (0.89), KAT5 (0.92), MACROH2A1 (0.96), MACROH2A2 (0.90), NAP1L1 (0.89), PBRM1 (0.89), PRMT5 (0.89), RBBP5 (0.89), RING1 (0.92), RNF20 (0.89), RNF40 (0.89), RNF8 (0.93), RPA1 (0.89), SETD1A (0.89), SMARCA5 (0.89), SUZ12 (0.89), TAF6 (0.89), TOP2A (0.89), TP53BP1 (0.89), USP22 (0.89), WDR5 (0.89).